Organism: Durio zibethinus
Source: MapMan bin assignment (PLAZA 5.0)

Genes assigned to this bin (3):
- Duzib106G0188
- Duzib177G1116
- Duzib128G1392

MapMan bin: Protein homeostasis > ubiquitin-proteasome system > 26S proteasome > 19S regulatory particle > non-ATPase components > regulatory component RPN5
Identifier: 19.2.5.2.2.4
Parent bin: Protein homeostasis > ubiquitin-proteasome system > 26S proteasome > 19S regulatory particle > non-ATPase components
